TRNA-queuosine biosynthesis in Chitinophaga parva

Class: tRNA modification. Proteins placed by automatic annotation (unreviewed entries).

Member: tRNA-guanosine(34) preQ1 transglycosylase (EC 2.4.2.29). Genes: tgt (DCC81_07290, A0A2T7BNK6)
  7-aminomethyl-7-carbaguanine + guanosine(34) in tRNA = 7-aminomethyl-7-carbaguanosine(34) in tRNA + guanine [RHEA:24104]
Member: S-adenosylmethionine:tRNA ribosyltransferase-isomerase (EC 2.4.99.17). Genes: queA (DCC81_10695, A0A2T7BEU1)
  7-aminomethyl-7-carbaguanosine(34) in tRNA + S-adenosyl-L-methionine = epoxyqueuosine(34) in tRNA + adenine + L-methionine + 2 H(+) [RHEA:32155]
Member: epoxyqueuosine reductase (EC 1.17.99.6). Genes: queG (DCC81_17135, A0A2T7BI71)
  epoxyqueuosine(34) in tRNA + AH2 = queuosine(34) in tRNA + A + H2O [RHEA:32159]
